# Exopolysaccharide biosynthesis - Staphylococcus shinii
KEGG pathway spsd00543
Organism: Staphylococcus shinii (Prokaryotes > Bacteria > Bacilli > Staphylococcus)
Genes are placed on KEGG's reference pathway by orthology. The organism may not use every step.
Only part of this genome's gene assignments is listed here.
Class: Metabolism > Glycan biosynthesis and metabolism

Extracellular polysaccharides or exopolysaccharides (EPS) are diverse macromolecules synthesized by microorganisms and secreted into the surrounding environment. Major parts of biofilms for bacterial communities are formed by exopolysaccharides, such as colonic acid, alginate, Psl polysaccharide, poly-N-acetyl-glucosamine and vibrio polysaccharide. Other examples of EPSs include amylovoran and stewartan in plant-pathogenic bacteria, as well as industrially used xanthan.

## Genes
- cysE (JMB28_12115): serine O-acetyltransferase [K00640; EC 2.3.1.30]
- JMB28_10650: undecaprenyl/decaprenyl-phosphate alpha-N-acetylglucosaminyl 1-phosphate transferase [K02851; EC 2.7.8.33, 2.7.8.35]
